DTTP biosynthesis in Segatella baroniae F0067

Class: Pyrimidine metabolism. Proteins placed by automatic annotation (unreviewed entries).

Member: thymidylate synthase (EC 2.1.1.45). Genes: thyA (HMPREF9135_0104, U2QMI6)
  dUMP + (6R)-5,10-methylene-5,6,7,8-tetrahydrofolate = 7,8-dihydrofolate + dTMP [RHEA:12104]
